Coenzyme A biosynthesis in Bhargavaea cecembensis DSE10

Class: Cofactor biosynthesis. Proteins placed by automatic annotation (unreviewed entries).

Sub-pathway: CoA from (R)-pantothenate
Step 1 of 5: pantothenate kinase (EC 2.7.1.33). Genes: coaX (C772_03215, M7NCG9)
  (R)-pantothenate + ATP = (R)-4'-phosphopantothenate + ADP + H(+) [RHEA:16373]
Step 3 of 5: phosphopantothenoylcysteine decarboxylase (EC 4.1.1.36); phosphopantothenate--cysteine ligase (CTP) (EC 6.3.2.5). Genes: coaBC (C772_00586, M7P0X2)
  N-[(R)-4-phosphopantothenoyl]-L-cysteine + H(+) = (R)-4'-phosphopantetheine + CO2 [RHEA:16793]
  (R)-4'-phosphopantothenate + L-cysteine + CTP = N-[(R)-4-phosphopantothenoyl]-L-cysteine + CMP + diphosphate + H(+) [RHEA:19397]
Step 4 of 5: pantetheine-phosphate adenylyltransferase (EC 2.7.7.3). Genes: coaD (C772_00637, M7NKF3)
  (R)-4'-phosphopantetheine + ATP + H(+) = 3'-dephospho-CoA + diphosphate [RHEA:19801]
Step 5 of 5: dephospho-CoA kinase (EC 2.7.1.24). Genes: coaE (C772_02047, M7NFN8)
  3'-dephospho-CoA + ATP = ADP + CoA + H(+) [RHEA:18245]
